Organism: Sphaceloma murrayae. Proteins placed by automatic annotation (unreviewed entries).

Other members. Genes: CAC42_1359 (A0A2K1QFJ7), CAC42_6527 (A0A2K1QFR8), CAC42_6765 (A0A2K1QH74), CAC42_2224 (A0A2K1QIK9), CAC42_2218 (A0A2K1QJC6), CAC42_821 (A0A2K1QKV3), CAC42_4313 (A0A2K1QLL9), CAC42_4393 (A0A2K1QM24), CAC42_6405 (A0A2K1QMB7), CAC42_7650 (A0A2K1QTC1), CAC42_2524 (A0A2K1QWB8), CAC42_5679 (A0A2K1QYX5), CAC42_2847 (A0A2K1R0V9), CAC42_961 (A0A2K1R2T6), CAC42_380 (A0A2K1R3B5), CAC42_505 (A0A2K1R3R4)

Pathway: glycosylphosphatidylinositol-anchor biosynthesis (glycolipid biosynthesis) in Sphaceloma murrayae.
